Selenocysteinyl-tRNA(Sec) biosynthesis in Streptomyces argyrophylli

Class: Aminoacyl-tRNA biosynthesis. Proteins placed by automatic annotation (unreviewed entries).

Sub-pathway: L-seryl-tRNA(Sec) from L-serine and tRNA(Sec)
Step 1 of 1: serine--tRNA ligase (EC 6.1.1.11). Genes: serS (HKX69_17720, A0A6M4PM69)
  tRNA(Ser) + L-serine + ATP = L-seryl-tRNA(Ser) + AMP + diphosphate + H(+) [RHEA:12292]
  tRNA(Sec) + L-serine + ATP = L-seryl-tRNA(Sec) + AMP + diphosphate + H(+) [RHEA:42580]

Sub-pathway: selenocysteinyl-tRNA(Sec) from L-seryl-tRNA(Sec) (bacterial route)
Step 1 of 1: L-seryl-tRNA(Sec) selenium transferase (EC 2.9.1.1). Genes: selA (HKX69_32730, A0A6M4PSR0)
  L-seryl-tRNA(Sec) + selenophosphate + H(+) = L-selenocysteinyl-tRNA(Sec) + phosphate [RHEA:22728]
